A KEGG organism pathway
Organism: Ensifer aridi (Prokaryotes > Bacteria > Alphaproteobacteria > Ensifer)
Derived from the reference map by orthology, which does not show that the pathway is active here.
Only part of this genome's gene assignments is listed here.

[Reaction sequence 1]
Step 1: D-Glucose 1-phosphate => dTDP-glucose. dTTP + D-Glucose 1-phosphate <=> Diphosphate + dTDP-glucose (R02328, EC 2.7.7.24). Catalysed by glucose-1-phosphate thymidylyltransferase: rfbA (ACEP9W_19190).
Step 2: dTDP-glucose => dTDP-4-oxo-6-deoxy-D-glucose. dTDP-glucose <=> dTDP-4-oxo-6-deoxy-D-glucose + H2O (R06513, EC 4.2.1.46). Catalysed by dTDP-glucose 4,6-dehydratase: rfbB (ACEP9W_19180).
Step 3: dTDP-4-oxo-6-deoxy-D-glucose <=> dTDP-4-dehydro-beta-L-rhamnose (R06514, EC 5.1.3.13). Catalysed by dTDP-4-dehydrorhamnose 3,5-epimerase: rfbC (ACEP9W_19185).
Step 4: dTDP-4-dehydro-beta-L-rhamnose => dTDP-L-rhamnose. dTDP-L-rhamnose + NADP+ <=> dTDP-4-dehydro-beta-L-rhamnose + NADPH + H+ (R02777, EC 1.1.1.133). Catalysed by dTDP-4-dehydrorhamnose reductase: rfbD (ACEP9W_19175).

[Further reactions]
dTDP-6-deoxy-beta-L-talose <=> dTDP-L-rhamnose (R10279, EC 5.1.3.25). Catalysed by dTDP-L-rhamnose 4-epimerase: ACEP9W_23255, ACEP9W_27495.

This pathway is Polyketide sugar unit biosynthesis - Ensifer aridi.
KEGG pathway eaw00523
Class: Metabolism > Metabolism of terpenoids and polyketides

[Modules complete in this genome]
dTDP-L-Rha biosynthesis, Glc-1P => dTDP-L-Rha (M00793)
